A KEGG organism pathway
Organism: Marinobacterium rhizophilum (Prokaryotes > Bacteria > other Gammaproteobacteria > Marinobacterium)
Projected from a reference pathway through KEGG orthologs, so not all of it need apply to this organism.
Only part of this genome's gene assignments is listed here.

Reaction sequence 1:
Step 1: L-Serine => O-Acetyl-L-serine. L-Serine + Acetyl-CoA <=> O-Acetyl-L-serine + CoA (R00586, EC 2.3.1.30). Catalysed by serine O-acetyltransferase: cysE (KDW95_13915).
Step 2: O-Acetyl-L-serine + Hydrogen sulfide => L-Cysteine. O-Acetyl-L-serine + Hydrogen sulfide <=> L-Cysteine + Acetate (R00897, EC 2.5.1.47). Catalysed by cysteine synthase: KDW95_09860, cysK (KDW95_22150).

Reaction sequence 2 (genes listed for only part of it):
Step 1: S,S-Dimethyl-beta-propiothetin => 3-(Methylthio)propanoate. Reaction R10333.
Step 2: 3-(Methylthio)propanoate => 3-(Methylthio)propanoyl-CoA. ATP + 3-(Methylthio)propanoate + CoA <=> AMP + Diphosphate + 3-(Methylthio)propanoyl-CoA (R10820, EC 6.2.1.44). Catalysed by 3-(methylthio)propionyl---CoA ligase: KDW95_00530.
Step 3: 3-(Methylthio)propanoyl-CoA => 3-(Methylthio)acryloyl-CoA. 3-(Methylthio)propanoyl-CoA + Acceptor <=> 3-(Methylthio)acryloyl-CoA + Reduced acceptor (R11130, EC 1.3.99.41). Catalysed by 3-(methylsulfanyl)propanoyl-CoA dehydrogenase: KDW95_05650, KDW95_12385.
Step 4: 3-(Methylthio)acryloyl-CoA => Methanethiol + Acetaldehyde. Reaction R10936.

Further reactions:
Sulfate <=> Adenylyl sulfate. ATP + Sulfate <=> Diphosphate + Adenylyl sulfate (R00529, EC 2.7.7.4). Catalysed by sulfate adenylyltransferase subunit 1: cysN (KDW95_09820); sulfate adenylyltransferase subunit 2: cysD (KDW95_09815).
Thiosulfate => Sulfate. Thiosulfate + 5 H2O + 8 Ferricytochrome c <=> 2 Sulfate + 8 Ferrocytochrome c + 10 H+ (R10151). Catalysed by sulfur-oxidizing protein SoxZ: KDW95_21645.
3'-Phosphoadenylyl sulfate => Adenylyl sulfate. 3'-Phosphoadenylyl sulfate + H2O <=> Adenylyl sulfate + Orthophosphate (R00508, EC 3.1.3.7). Catalysed by 3'(2'), 5'-bisphosphate nucleotidase: cysQ (KDW95_02070).
O-Succinyl-L-homoserine + Hydrogen sulfide => Succinate + L-Homocysteine. O-Succinyl-L-homoserine + Hydrogen sulfide <=> L-Homocysteine + Succinate (R01288, EC 2.5.1.-). Catalysed by O-succinylhomoserine sulfhydrylase: KDW95_06265.
Sulfite => Sulfate. Sulfite + Quinone + H2O <=> Sulfate + Hydroquinone (R11487, EC 1.8.5.6). Catalysed by sulfite dehydrogenase (quinone) subunit SoeC: KDW95_18010.
Thiosulfate => Sulfite. Thiosulfate + Cyanide ion <=> Sulfite + Thiocyanate (R01931, EC 2.8.1.1). Catalysed by thiosulfate/3-mercaptopyruvate sulfurtransferase: KDW95_21345, KDW95_22140; thiosulfate sulfurtransferase: glpE (KDW95_11570).
L-Homoserine => O-Succinyl-L-homoserine. Succinyl-CoA + L-Homoserine <=> CoA + O-Succinyl-L-homoserine (R01777, EC 2.3.1.46). Catalysed by homoserine O-acetyltransferase/O-succinyltransferase: KDW95_14860; homoserine O-succinyltransferase/O-acetyltransferase: metA (KDW95_20230).

Name of this pathway: Sulfur metabolism - Marinobacterium rhizophilum
KEGG pathway mrz00920
Class: Metabolism > Energy metabolism

Sulfur is an essential element for life and the metabolism of organic sulfur compounds plays an important role in the global sulfur cycle. Sulfur occurs in various oxidation states ranging from +6 in sulfate to -2 in sulfide (H2S). Sulfate reduction can occur in both an energy consuming assimilatory pathway and an energy producing dissimilatory pathway. The assimilatory pathway, which is found in a wide range of organisms, produces reduced sulfur compounds for the biosynthesis of S-containing amino acids and does not lead to direct excretion of sulfide. In the dissimilatory pathway, which is restricted to obligatory anaerobic bacterial and archaeal lineages, sulfate (or sulfur) is the terminal electron acceptor of the respiratory chain producing large quantities of inorganic sulfide. Both pathways start from the activation of sulfate by reaction with ATP to form adenylyl sulfate (APS). In the assimilatory pathway APS is converted to 3'-phosphoadenylyl sulfate (PAPS) and then reduced to sulfite, and sulfite is further reduced to sulfide by the assimilatory sulfite reductase. In the dissimilatory pathway APS is directly reduced to sulfite, and sulfite is further reduced to sulfide by the dissimilatory sulfite reductase. The capacity for oxidation of sulfur is quite widespread among bacteria and archaea, comprising phototrophs and chemolithoautotrophs. The SOX (sulfur-oxidation) system is a well-known sulfur oxidation pathway and is found in both photosynthetic and non-photosynthetic sulfur-oxidizing bacteria. Green sulfur bacteria and purple sulfur bacteria carry out anoxygenic photosynthesis with reduced sulfur compounds such as sulfide and elemental sulfur, as well as thiosulfate (in some species with the SOX system), as the electron donor for photoautotrophic growth. In some chemolithoautotrophic sulfur oxidizers (such as Thiobacillus denitrificans), it has been suggested that dissimilatory sulfur reduction enzymes operate in the reverse direction, forming a sulfur oxidation pathway from sulfite to APS and then to sulfate.

Modules complete in this genome:
Cysteine biosynthesis, serine => cysteine (M00021)
Dimethylsulfoniopropionate (DMSP) degradation, cleavage pathway, DMSP => acetyl-CoA (M00991)
